# Arginine biosynthesis - Aeromicrobium wangtongii
KEGG pathway awn00220
Organism: Aeromicrobium wangtongii (Prokaryotes > Bacteria > Actinomycetota > Aeromicrobium)
Projected from a reference pathway through KEGG orthologs, so not all of it need apply to this organism.
Class: Metabolism > Amino acid metabolism

[Ornithine biosynthesis, glutamate => ornithine (module M00028, complete in this genome)]
(1) L-Glutamate => N-Acetyl-L-glutamate. Acetyl-CoA + L-Glutamate <=> CoA + N-Acetyl-L-glutamate (R00259, EC 2.3.1.1). Catalysed by glutamate N-acetyltransferase / amino-acid N-acetyltransferase: argJ (NQV15_09885); N-acetylglutamate synthase: NQV15_04340.
(2) N-Acetyl-L-glutamate => N-Acetyl-L-glutamate 5-phosphate. ATP + N-Acetyl-L-glutamate <=> ADP + N-Acetyl-L-glutamate 5-phosphate (R02649, EC 2.7.2.8). Catalysed by acetylglutamate kinase: argB (NQV15_09880).
(3) N-Acetyl-L-glutamate 5-phosphate => N-Acetyl-L-glutamate 5-semialdehyde. N-Acetyl-L-glutamate 5-semialdehyde + Orthophosphate + NADP+ <=> N-Acetyl-L-glutamate 5-phosphate + NADPH + H+ (R03443, EC 1.2.1.38). Catalysed by N-acetyl-gamma-glutamyl-phosphate reductase: argC (NQV15_09890).
(4) N-Acetyl-L-glutamate 5-semialdehyde => N-Acetylornithine. N-Acetylornithine + 2-Oxoglutarate <=> N-Acetyl-L-glutamate 5-semialdehyde + L-Glutamate (R02283, EC 2.6.1.11). Catalysed by acetylornithine/N-succinyldiaminopimelate aminotransferase: NQV15_09875.
(5) N-Acetylornithine => L-Ornithine. N-Acetylornithine + H2O <=> Acetate + L-Ornithine (R00669, EC 3.5.1.16). Catalysed by acetylornithine deacetylase: NQV15_17455. Alternatively: N-Acetylornithine + L-Glutamate <=> L-Ornithine + N-Acetyl-L-glutamate (R02282, EC 2.3.1.35). Catalysed by glutamate N-acetyltransferase / amino-acid N-acetyltransferase: argJ.

[Ornithine-ammonia cycle (module M00978, complete in this genome)]
(1) Ammonia => L-Glutamine. ATP + L-Glutamate + Ammonia <=> ADP + Orthophosphate + L-Glutamine (R00253, EC 6.3.1.2). Catalysed by glutamine synthetase: NQV15_02025, glnA (NQV15_06370), glnA (NQV15_06600), NQV15_07850.
(2) L-Glutamine => Carbamoyl phosphate. 2 ATP + L-Glutamine + HCO3- + H2O <=> 2 ADP + Orthophosphate + L-Glutamate + Carbamoyl phosphate (R00575, EC 6.3.5.5). Catalysed by carbamoyl-phosphate synthase large subunit: carB (NQV15_10060); carbamoyl-phosphate synthase small subunit: carA (NQV15_10065).
(3) Carbamoyl phosphate => L-Citrulline. Carbamoyl phosphate + L-Ornithine <=> Orthophosphate + L-Citrulline (R01398, EC 2.1.3.3). Catalysed by ornithine carbamoyltransferase: argF (NQV15_09180), argF (NQV15_09870).
(4) L-Citrulline => N-(L-Arginino)succinate. ATP + L-Citrulline + L-Aspartate <=> AMP + Diphosphate + N-(L-Arginino)succinate (R01954, EC 6.3.4.5). Catalysed by argininosuccinate synthase: argG (NQV15_09895).
(5) N-(L-Arginino)succinate => L-Arginine. N-(L-Arginino)succinate <=> Fumarate + L-Arginine (R01086, EC 4.3.2.1). Catalysed by argininosuccinate lyase: argH (NQV15_09860).
(6) L-Arginine => CO2 + Ammonia. L-Arginine + 2 H2O <=> L-Ornithine + CO2 + 2 Ammonia (R13308, EC 3.5.3.27). Catalysed by arginine dihydrolase: NQV15_15000.

[Further reactions]
N-Acetyl-L-citrulline => L-Citrulline. N-Acetyl-L-citrulline + H2O <=> Acetate + L-Citrulline (R09107, EC 3.5.1.16). Catalysed by acetylornithine deacetylase: NQV15_17455.
L-Glutamate <=> Ammonia. L-Glutamate + NAD+ + H2O <=> 2-Oxoglutarate + Ammonia + NADH + H+ (R00243, EC 1.4.1.3). Catalysed by glutamate dehydrogenase (NAD(P)+): NQV15_08090.
Ammonia <=> Carbamoyl phosphate. ATP + Ammonia + HCO3- <=> ADP + Carbamoyl phosphate + H2O (R00150, EC 2.7.2.2). Catalysed by carbamate kinase: arcC (NQV15_09175).
L-Glutamate <=> Ammonia. L-Glutamate + NADP+ + H2O <=> 2-Oxoglutarate + Ammonia + NADPH + H+ (R00248, EC 1.4.1.3, 1.4.1.4). Catalysed by glutamate dehydrogenase (NAD(P)+): NQV15_08090; glutamate dehydrogenase (NADP+): gdhA (NQV15_16300).
L-Arginine <=> L-Citrulline. L-Arginine + H2O <=> L-Citrulline + Ammonia (R00552, EC 3.5.3.6). Catalysed by arginine deiminase: NQV15_00405, NQV15_09185.
L-Glutamine => Ammonia. L-Glutamine + H2O <=> L-Glutamate + Ammonia (R00256, EC 3.5.1.2, 6.3.5.5). Catalysed by glutaminase: NQV15_08905; carbamoyl-phosphate synthase large subunit: carB; carbamoyl-phosphate synthase small subunit: carA; phosphoribosylformylglycinamidine synthase subunit PurQ / glutaminase: purQ (NQV15_01640).
Urea => Ammonia + HCO3-. Urea + 2 H2O <=> HCO3- + 2 Ammonia (R13420, EC 3.5.1.5). Catalysed by urease subunit gamma: NQV15_09140.
2-Oxoglutarate => L-Glutamate. L-Alanine + 2-Oxoglutarate <=> Pyruvate + L-Glutamate (R00258, EC 2.6.1.2). Catalysed by alanine-synthesizing transaminase: NQV15_07010.

[Compounds on the reference map, across all species]
CO2; Ammonia; L-Glutamate; 2-Oxoglutarate; L-Aspartate; L-Arginine; L-Glutamine; L-Ornithine; Urea; Fumarate; Carbamoyl phosphate; L-Citrulline; N-Acetylornithine; N-Acetyl-L-glutamate; Urea-1-carboxylate; N-Acetyl-L-glutamate 5-semialdehyde; N-(L-Arginino)succinate; N-Acetyl-L-glutamate 5-phosphate; N-Acetyl-L-citrulline; LysW-L-glutamate; LysW-L-glutamyl 5-phosphate; LysW-L-glutamate 5-semialdehyde; LysW-L-ornithine

[Modules complete in this genome]
Ornithine biosynthesis, glutamate => ornithine (M00028)
Arginine biosynthesis, ornithine => arginine (M00844)
Ornithine-ammonia cycle (M00978)

[Related pathways]
Citrate cycle (TCA cycle); Pyrimidine metabolism; Alanine, aspartate and glutamate metabolism; Arginine and proline metabolism; D-Amino acid metabolism; Nitrogen metabolism
